# Thiamine metabolism - Paenibacillus algicola
KEGG pathway palo00730
Organism: Paenibacillus algicola (Prokaryotes > Bacteria > Bacilli > Paenibacillus)
Derived from the reference map by orthology, which does not show that the pathway is active here.
Class: Metabolism > Metabolism of cofactors and vitamins

[Thiamine biosynthesis, prokaryotes, AIR (+ DXP/glycine) => TMP/TPP (module M00895, partly present)]
(1) Sulfur-carrier protein => Adenylyl-[sulfur-carrier protein]. Reaction R07459. No gene is listed for this step.
(2) Adenylyl-[sulfur-carrier protein] => Thiocarboxy-[sulfur-carrier protein]. [Enzyme]-S-sulfanylcysteine + Adenylyl-[sulfur-carrier protein] + Reduced acceptor <=> AMP + Thiocarboxy-[sulfur-carrier protein] + [Enzyme]-cysteine + Acceptor (R07461, EC 2.8.1.4). Catalysed by tRNA uracil 4-sulfurtransferase: E6C60_1490.
(3) New starting compound: Glycine => Iminoglycine. Glycine + Oxygen <=> Iminoglycine + Hydrogen peroxide (R07463, EC 1.4.3.19). Catalysed by glycine oxidase: E6C60_4096.
(4) 1-Deoxy-D-xylulose 5-phosphate + Iminoglycine + Thiocarboxy-[sulfur-carrier protein] => 2-[(2R,5Z)-2-Carboxy-4-methylthiazol-5(2H)-ylidene]ethyl phosphate. 1-Deoxy-D-xylulose 5-phosphate + Iminoglycine + Thiocarboxy-[sulfur-carrier protein] <=> 2-[(2R,5Z)-2-Carboxy-4-methylthiazol-5(2H)-ylidene]ethyl phosphate + Sulfur-carrier protein + 2 H2O (R10247, EC 2.8.1.10). Catalysed by thiazole synthase: E6C60_4097.
(5) 2-[(2R,5Z)-2-Carboxy-4-methylthiazol-5(2H)-ylidene]ethyl phosphate => 2-(2-Carboxy-4-methylthiazol-5-yl)ethyl phosphate. Reaction R09977. No gene is listed for this step.
(6) New starting compound: Aminoimidazole ribotide => 4-Amino-2-methyl-5-(phosphooxymethyl)pyrimidine. Reaction R03472. No gene is listed for this step.
(7) 4-Amino-2-methyl-5-(phosphooxymethyl)pyrimidine => 4-Amino-5-hydroxymethyl-2-methylpyrimidine diphosphate. ATP + 4-Amino-2-methyl-5-(phosphooxymethyl)pyrimidine <=> ADP + 4-Amino-5-hydroxymethyl-2-methylpyrimidine diphosphate (R04509, EC 2.7.4.7). Catalysed by hydroxymethylpyrimidine/phosphomethylpyrimidine kinase: E6C60_0999.
(8) 4-Amino-5-hydroxymethyl-2-methylpyrimidine diphosphate + 2-(2-Carboxy-4-methylthiazol-5-yl)ethyl phosphate => Thiamin monophosphate. 4-Amino-5-hydroxymethyl-2-methylpyrimidine diphosphate + 2-(2-Carboxy-4-methylthiazol-5-yl)ethyl phosphate <=> Thiamin monophosphate + Diphosphate + CO2 (R10712, EC 2.5.1.3). Catalysed by thiamine-phosphate pyrophosphorylase: E6C60_4099.
(9) Thiamin monophosphate => Thiamin diphosphate. Reaction R00617. No gene is listed for this step.

[Thiamine salvage pathway, HMP/HET => TMP (module M00899, partly present)]
(1) 5-(2-Hydroxyethyl)-4-methylthiazole => 4-Methyl-5-(2-phosphooxyethyl)thiazole. Reaction R04448. No gene is listed for this step.
(2) New starting compound: 4-Amino-5-hydroxymethyl-2-methylpyrimidine => 4-Amino-2-methyl-5-(phosphooxymethyl)pyrimidine. ATP + 4-Amino-5-hydroxymethyl-2-methylpyrimidine <=> ADP + 4-Amino-2-methyl-5-(phosphooxymethyl)pyrimidine (R03471, EC 2.7.1.49). Catalysed by hydroxymethylpyrimidine/phosphomethylpyrimidine kinase: E6C60_0999.
(3) 4-Amino-2-methyl-5-(phosphooxymethyl)pyrimidine => 4-Amino-5-hydroxymethyl-2-methylpyrimidine diphosphate. Reaction R04509 (E6C60_0999), as in step 7 of module M00895.
(4) 4-Amino-5-hydroxymethyl-2-methylpyrimidine diphosphate + 4-Methyl-5-(2-phosphooxyethyl)thiazole => Thiamin monophosphate. 4-Amino-5-hydroxymethyl-2-methylpyrimidine diphosphate + 4-Methyl-5-(2-phosphooxyethyl)thiazole <=> Diphosphate + Thiamin monophosphate (R03223, EC 2.5.1.3). Catalysed by thiamine-phosphate pyrophosphorylase: E6C60_4099.

[Further reactions]
Thiamin monophosphate => Thiamine. Thiamin monophosphate + H2O <=> Thiamine + Orthophosphate (R02135, EC 3.1.3.100). Catalysed by ribosome biogenesis GTPase / thiamine phosphate phosphatase: E6C60_1656.
Thiamine => Thiamin diphosphate. ATP + Thiamine <=> AMP + Thiamin diphosphate (R00619, EC 2.7.6.2). Catalysed by thiamine pyrophosphokinase: E6C60_2066.
Thiamin diphosphate => Thiamin monophosphate. Thiamin diphosphate + H2O <=> Thiamin monophosphate + Orthophosphate (R00615, EC 3.6.1.-). Catalysed by ribosome biogenesis GTPase / thiamine phosphate phosphatase: E6C60_1656.
Thiamin diphosphate => Thiamin triphosphate. Thiamin diphosphate + ADP <=> Thiamin triphosphate + AMP (R11319, EC 2.7.4.3). Catalysed by adenylate kinase: E6C60_3715.
Thiamine => 4-Amino-5-hydroxymethyl-2-methylpyrimidine + 5-(2-Hydroxyethyl)-4-methylthiazole. Thiamine + H2O <=> 4-Amino-5-hydroxymethyl-2-methylpyrimidine + 5-(2-Hydroxyethyl)-4-methylthiazole + H+ (R02133, EC 3.5.99.2). Catalysed by thiaminase (transcriptional activator TenA): E6C60_0998.
4-Amino-5-aminomethyl-2-methylpyrimidine => 4-Amino-5-hydroxymethyl-2-methylpyrimidine. 4-Amino-5-aminomethyl-2-methylpyrimidine + H2O <=> 4-Amino-5-hydroxymethyl-2-methylpyrimidine + Ammonia (R09993, EC 3.5.99.2). Catalysed by thiaminase (transcriptional activator TenA): E6C60_0998.
D-Glyceraldehyde 3-phosphate + Pyruvate => 1-Deoxy-D-xylulose 5-phosphate. Pyruvate + D-Glyceraldehyde 3-phosphate <=> 1-Deoxy-D-xylulose 5-phosphate + CO2 (R05636, EC 2.2.1.7). Catalysed by 1-deoxy-D-xylulose-5-phosphate synthase: E6C60_1760.
[Enzyme]-cysteine + L-Cysteine => [Enzyme]-S-sulfanylcysteine. [Enzyme]-cysteine + L-Cysteine <=> [Enzyme]-S-sulfanylcysteine + L-Alanine (R07460, EC 2.8.1.7). Catalysed by cysteine desulfurase: E6C60_1332, E6C60_1489.
